O-Antigen nucleotide sugar biosynthesis - Acinetobacter corruptisaponis
KEGG pathway acot00541
Organism: Acinetobacter corruptisaponis (Prokaryotes > Bacteria > other Gammaproteobacteria > Acinetobacter)
The steps and any description are KEGG's general ones. This genome's genes are matched to them by orthology.
Only part of this genome's gene assignments is listed here.
Class: Metabolism > Glycan biosynthesis and metabolism

[dTDP-L-Rha biosynthesis, Glc-1P => dTDP-L-Rha (module M00793, complete in this genome)]
(1) D-Glucose 1-phosphate => dTDP-glucose. dTTP + D-Glucose 1-phosphate <=> Diphosphate + dTDP-glucose (R02328, EC 2.7.7.24). Catalysed by glucose-1-phosphate thymidylyltransferase: rfbA (QLH32_10500).
(2) dTDP-glucose => dTDP-4-oxo-6-deoxy-D-glucose. dTDP-glucose <=> dTDP-4-oxo-6-deoxy-D-glucose + H2O (R06513, EC 4.2.1.46). Catalysed by dTDP-glucose 4,6-dehydratase: rfbB (QLH32_10510).
(3) dTDP-4-oxo-6-deoxy-D-glucose <=> dTDP-4-dehydro-beta-L-rhamnose (R06514, EC 5.1.3.13). Catalysed by dTDP-4-dehydrorhamnose 3,5-epimerase: rfbC (QLH32_10495).
(4) dTDP-4-dehydro-beta-L-rhamnose => dTDP-L-rhamnose. dTDP-L-rhamnose + NADP+ <=> dTDP-4-dehydro-beta-L-rhamnose + NADPH + H+ (R02777, EC 1.1.1.133). Catalysed by dTDP-4-dehydrorhamnose reductase: rfbD (QLH32_10505).

[CMP-KDO biosynthesis, ribulose-5P => CMP-KDO (module M00063, complete in this genome)]
(1) D-Ribulose 5-phosphate <=> D-Arabinose 5-phosphate. Reaction R01530.
(2) D-Arabinose 5-phosphate => 3-Deoxy-D-manno-octulosonate 8-phosphate. 3-Deoxy-D-manno-octulosonate 8-phosphate + Orthophosphate <=> Phosphoenolpyruvate + D-Arabinose 5-phosphate + H2O (R03254, EC 2.5.1.55). Catalysed by 2-dehydro-3-deoxyphosphooctonate aldolase (KDO 8-P synthase): kdsA (QLH32_01325), kdsA (QLH32_10285).
(3) 3-Deoxy-D-manno-octulosonate 8-phosphate => 3-Deoxy-D-manno-octulosonate. 3-Deoxy-D-manno-octulosonate 8-phosphate + H2O <=> 3-Deoxy-D-manno-octulosonate + Orthophosphate (R03350, EC 3.1.3.45). Catalysed by 3-deoxy-D-manno-octulosonate 8-phosphate phosphatase (KDO 8-P phosphatase): QLH32_04360.
(4) 3-Deoxy-D-manno-octulosonate => CMP-3-deoxy-D-manno-octulosonate. CTP + 3-Deoxy-D-manno-octulosonate <=> Diphosphate + CMP-3-deoxy-D-manno-octulosonate (R03351, EC 2.7.7.38). Catalysed by 3-deoxy-manno-octulosonate cytidylyltransferase (CMP-KDO synthetase): kdsB (QLH32_02860).

[UDP-GalNAcA biosynthesis, UDP-GlcNAc => UDP-GalNAcA (module M01036, partly present)]
(1) UDP-N-acetyl-alpha-D-glucosamine => UDP-N-acetyl-2-amino-2-deoxy-D-glucuronate. UDP-N-acetyl-alpha-D-glucosamine + 2 NAD+ + H2O <=> UDP-N-acetyl-2-amino-2-deoxy-D-glucuronate + 2 NADH + 2 H+ (R00421, EC 1.1.1.136). Catalysed by UDP-N-acetyl-D-glucosamine/UDP-N-acetyl-D-galactosamine dehydrogenase: tviB (QLH32_12545).
(2) UDP-N-acetyl-2-amino-2-deoxy-D-glucuronate <=> UDP-N-acetyl-D-galactosaminuronic acid. Reaction R08706.
(3) From the substrate of step 1: UDP-N-acetyl-alpha-D-glucosamine => UDP-N-acetyl-D-galactosamine. Reaction R00418.
(4) UDP-N-acetyl-D-galactosamine => UDP-N-acetyl-D-galactosaminuronic acid. UDP-N-acetyl-D-galactosamine + 2 NAD+ + H2O <=> UDP-N-acetyl-D-galactosaminuronic acid + 2 NADH + 2 H+ (R06894, EC 1.1.1.-). Catalysed by UDP-N-acetyl-D-glucosamine/UDP-N-acetyl-D-galactosamine dehydrogenase: tviB.

[Further reactions]
UDP-N-acetyl-alpha-D-glucosamine <=> UDP-N-acetyl-D-mannosamine (R00420, EC 5.1.3.14). Catalysed by UDP-N-acetylglucosamine 2-epimerase (non-hydrolysing): wecB (QLH32_06120).
D-Glucose 1-phosphate <=> UDP-glucose. UTP + D-Glucose 1-phosphate <=> Diphosphate + UDP-glucose (R00289, EC 2.7.7.9). Catalysed by UTP--glucose-1-phosphate uridylyltransferase: galU (QLH32_10445).
N-Acetyl-alpha-D-glucosamine 1-phosphate => UDP-N-acetyl-alpha-D-glucosamine. UTP + N-Acetyl-alpha-D-glucosamine 1-phosphate <=> Diphosphate + UDP-N-acetyl-alpha-D-glucosamine (R00416, EC 2.7.7.23). Catalysed by bifunctional UDP-N-acetylglucosamine pyrophosphorylase / glucosamine-1-phosphate N-acetyltransferase: glmU (QLH32_11295).

[Modules complete in this genome]
CMP-KDO biosynthesis, ribulose-5P => CMP-KDO (M00063)
dTDP-L-Rha biosynthesis, Glc-1P => dTDP-L-Rha (M00793)
